A KEGG organism pathway
Organism: Desulfosporosinus meridiei (Prokaryotes > Bacteria > Clostridia > Desulfosporosinus)
Genes are placed on KEGG's reference pathway by orthology. The organism may not use every step.

Reaction sequence 1
1. 5-Phospho-alpha-D-ribose 1-diphosphate <=> 1-(5-Phospho-D-ribosyl)-ATP. 1-(5-Phospho-D-ribosyl)-ATP + Diphosphate <=> ATP + 5-Phospho-alpha-D-ribose 1-diphosphate (R01071, EC 2.4.2.17). Catalysed by ATP phosphoribosyltransferase: Desmer_0762; ATP phosphoribosyltransferase regulatory subunit: Desmer_0759.
2. 1-(5-Phospho-D-ribosyl)-ATP => Phosphoribosyl-AMP. 1-(5-Phospho-D-ribosyl)-ATP + H2O <=> Phosphoribosyl-AMP + Diphosphate (R04035, EC 3.6.1.31). Catalysed by phosphoribosyl-AMP cyclohydrolase / phosphoribosyl-ATP pyrophosphohydrolase: Desmer_0769.
3. Phosphoribosyl-AMP => 5-(5-Phospho-D-ribosylaminoformimino)-1-(5-phosphoribosyl)-imidazole-4-carboxamide. Phosphoribosyl-AMP + H2O <=> 5-(5-Phospho-D-ribosylaminoformimino)-1-(5-phosphoribosyl)-imidazole-4-carboxamide (R04037, EC 3.5.4.19). Catalysed by phosphoribosyl-AMP cyclohydrolase / phosphoribosyl-ATP pyrophosphohydrolase: Desmer_0769.
4. 5-(5-Phospho-D-ribosylaminoformimino)-1-(5-phosphoribosyl)-imidazole-4-carboxamide <=> N-(5'-Phospho-D-1'-ribulosylformimino)-5-amino-1-(5''-phospho-D-ribosyl)-4-imidazolecarboxamide (R04640, EC 5.3.1.16). Catalysed by phosphoribosylformimino-5-aminoimidazole carboxamide ribotide isomerase: Desmer_0767.
5. N-(5'-Phospho-D-1'-ribulosylformimino)-5-amino-1-(5''-phospho-D-ribosyl)-4-imidazolecarboxamide => D-erythro-1-(Imidazol-4-yl)glycerol 3-phosphate. N-(5'-Phospho-D-1'-ribulosylformimino)-5-amino-1-(5''-phospho-D-ribosyl)-4-imidazolecarboxamide + L-Glutamine <=> D-erythro-1-(Imidazol-4-yl)glycerol 3-phosphate + 1-(5'-Phosphoribosyl)-5-amino-4-imidazolecarboxamide + L-Glutamate (R04558, EC 4.3.2.10). Catalysed by imidazole glycerol-phosphate synthase subunit HisF: Desmer_0768; imidazole glycerol-phosphate synthase subunit HisH: Desmer_0766.
6. D-erythro-1-(Imidazol-4-yl)glycerol 3-phosphate => 3-(Imidazol-4-yl)-2-oxopropyl phosphate. D-erythro-1-(Imidazol-4-yl)glycerol 3-phosphate <=> 3-(Imidazol-4-yl)-2-oxopropyl phosphate + H2O (R03457, EC 4.2.1.19). Catalysed by imidazoleglycerol-phosphate dehydratase: Desmer_0765.
7. 3-(Imidazol-4-yl)-2-oxopropyl phosphate <=> L-Histidinol phosphate. L-Histidinol phosphate + 2-Oxoglutarate <=> 3-(Imidazol-4-yl)-2-oxopropyl phosphate + L-Glutamate (R03243, EC 2.6.1.9). Catalysed by histidinol-phosphate aminotransferase: Desmer_0764.
8. L-Histidinol phosphate => L-Histidinol. L-Histidinol phosphate + H2O <=> L-Histidinol + Orthophosphate (R03013, EC 3.1.3.15). Catalysed by histidinol-phosphatase (PHP family): Desmer_3508, Desmer_3872.
9. L-Histidinol => L-Histidinal. L-Histidinol + NAD+ <=> L-Histidinal + NADH + H+ (R03012, EC 1.1.1.23). Catalysed by histidinol dehydrogenase: Desmer_0763.
10. L-Histidinal => L-Histidine. L-Histidinal + H2O + NAD+ <=> L-Histidine + NADH + H+ (R01163, EC 1.1.1.23). Catalysed by histidinol dehydrogenase: Desmer_0763.

Reaction sequence 2 (genes listed for only part of it)
1. L-Histidine => Urocanate. L-Histidine <=> Urocanate + Ammonia (R01168, EC 4.3.1.3). Catalysed by histidine ammonia-lyase: Desmer_1527.
2. Urocanate => 4-Imidazolone-5-propanoate. 4-Imidazolone-5-propanoate <=> Urocanate + H2O (R02914, EC 4.2.1.49). Catalysed by urocanate hydratase: Desmer_4045.
3. 4-Imidazolone-5-propanoate => N-Formimino-L-glutamate. 4-Imidazolone-5-propanoate + H2O <=> N-Formimino-L-glutamate (R02288, EC 3.5.2.7). Catalysed by imidazolonepropionase: Desmer_4043.
4. N-Formimino-L-glutamate => N-Formyl-L-glutamate. Reaction R02286. No gene is listed for this step.
5. N-Formyl-L-glutamate => L-Glutamate. Reaction R00525. No gene is listed for this step.
* Alternative to steps 4-5: N-Formimino-L-glutamate <=> L-Glutamate. 5-Formiminotetrahydrofolate + L-Glutamate <=> Tetrahydrofolate + N-Formimino-L-glutamate (R02287, EC 2.1.2.5). Catalysed by glutamate formiminotransferase / 5-formyltetrahydrofolate cyclo-ligase: Desmer_4009.

The pathway described above: Histidine metabolism - Desulfosporosinus meridiei
KEGG pathway dmi00340
Class: Metabolism > Amino acid metabolism

Modules complete in this genome
* Histidine biosynthesis, PRPP => histidine (M00026)
* Histidine degradation, histidine => N-formiminoglutamate => glutamate (M00045)
